EMBL GEMs Pseudomonas xinjiangensis NRRL B 51270, a genome-scale metabolic model of Pseudomonas xinjiangensis NRRL B 51270: subsystems with one or two reactions
The model file names no subsystems; reactions are grouped by the subsystem or pathway that their identifiers have in BiGG, VMH, KEGG or MetaCyc, so a group may be only a fragment of its pathway.

1. 3-oxoadipyl-CoA thiolase, EC 2.3.1.174
   Coenzyme A + 3-Oxoadipyl-CoA → Acetyl-CoA + Succinyl-CoA  (cytosol)
   Genes: WP_093395219.1 or WP_093395917.1
Subsystem: Benzoate degradation

1. Phosphoacetylglucosamine mutase, EC 5.4.2.3
   N-Acetyl-D-glucosamine 6-phosphate ⇌ N-Acetyl-D-glucosamine 1-phosphate  (cytosol)
Subsystem: Aminosugars metabolism

1. Acetyl-CoA synthase (propionate), EC 6.2.1.17
   ATP + Coenzyme A + Propionate (n-C3:0) → AMP + Propanoyl-CoA + Diphosphate  (cytosol)
   Genes: WP_093392353.1
2. (S)-Methylmalonate semialdehyde:NAD+ oxidoreductase (CoA-propanoylating), EC 1.2.1.27
   Coenzyme A + Nicotinamide adenine dinucleotide + (S)-Methylmalonate semialdehyde → CO2 + Nicotinamide adenine dinucleotide - reduced + Propanoyl-CoA  (cytosol)
   Genes: WP_093396615.1
Subsystem: Propanoate metabolism

1. Deoxycytidine kinase, EC 2.7.1.145, 2.7.1.213, 2.7.1.74
   ATP + Deoxycytidine → ADP + DCMP + H+  (cytosol)
Subsystem: Nucleotides and nucleic acids

1. Adenosine kinase
   Adenosine + DGTP → AMP + DGDP + H+  (cytosol)
Subsystem: Purine synthesis

1. Acetamide transport, extracellular
   Acetamide [extracellular space] ⇌ Acetamide [cytosol]
Subsystem: Transport of unknown mechanism

1. 4 amino 5 hydroxymethyl 2 methylpyrimidine synthetase
   5-amino-1-(5-phospho-D-ribosyl)imidazole + 2 H+ → 4-Amino-5-hydroxymethyl-2-methylpyrimidine + Glycolaldehyde + Phosphate  (cytosol)
Subsystem: Thiamine metabolism

1. 4 amino 5 hydroxymethyl 2 methylpyrimidine synthetase
   5-amino-1-(5-phospho-D-ribosyl)imidazole + H2O → 4-Amino-5-hydroxymethyl-2-methylpyrimidine + Glycolaldehyde + 0.5 O2 + Phosphate  (cytosol)
Subsystem: Coenzymes and prosthetic groups

1. Phosphoribosylaminoimidazole carboxylase, EC 4.1.1.21
   5-amino-1-(5-phospho-D-ribosyl)imidazole + CO2 ⇌ 5-amino-1-(5-phospho-D-ribosyl)imidazole-4-carboxylate + H+  (cytosol)
   Genes: WP_093396223.1 and WP_093396226.1
Subsystem: IMP Biosynthesis

1. Alcohol dehydrogenase  glycerol  NADP, EC 1.1.1.72
   D-Glyceraldehyde + H+ + Nicotinamide adenine dinucleotide phosphate - reduced → Glycerol + Nicotinamide adenine dinucleotide phosphate  (cytosol)
   Genes: WP_093391422.1 or WP_093392036.1
Subsystem: Glycerolipid metabolism

1. Aldehyde dehydrogenase  formaldehyde  NAD, EC 1.2.1.46
   Formaldehyde + H2O + Nicotinamide adenine dinucleotide → Formate + 2 H+ + Nicotinamide adenine dinucleotide - reduced  (cytosol)
   Genes: WP_093394404.1
Subsystem: Redox Metabolism

1. Adenosine 5'-phosphosulfate reductase;, EC 1.8.4.10
   Adenosine 5'-phosphosulfate + Reduced thioredoxin → AMP + 2 H+ + Sulfite + Oxidized thioredoxin  (cytosol)
   Genes: WP_093392687.1
2. Metanesulfonate reductase  NADPH2, EC 1.8.2.2
   3 H2O + 3 Nicotinamide adenine dinucleotide phosphate + Methanethiol ⇌ 4 H+ + Methanesulfonate + 3 Nicotinamide adenine dinucleotide phosphate - reduced  (cytosol)
Subsystem: Sulfur metabolism

1. Betaine-aldehyde dehydrogenase, EC 1.2.1.8
   Betaine aldehyde + H2O + Nicotinamide adenine dinucleotide → Glycine betaine + 2 H+ + Nicotinamide adenine dinucleotide - reduced  (cytosol)
   Genes: WP_093393397.1
2. SER AL, EC 4.3.1.19
   L-Serine → H+ + Pyruvate + Ammonia  (cytosol)
   Genes: WP_093391114.1 or WP_093393743.1
Subsystem: Glycine, serine and threonine metabolism

1. Betaine-aldehyde dehydrogenase, EC 1.2.1.8
   Betaine aldehyde + H2O + Nicotinamide adenine dinucleotide phosphate → Glycine betaine + 2 H+ + Nicotinamide adenine dinucleotide phosphate - reduced  (cytosol)
   Genes: WP_093393397.1
2. CHOLINE-SULFATASE-RXN, EC 3.1.6.6
   H2O + Choline sulfate → Choline + H+ + Sulfate  (cytosol)
   Genes: WP_093394332.1
Subsystem: Alternate Carbon and Nitrogen source, Amines and Polyamines Metabolism

1. Benzoylsuccinyl-CoA thiolase
   Coenzyme A + 4 H+ + O-Succinylbenzoyl-CoA ⇌ Succinyl-CoA + Benzoyl-CoA  (cytosol)
2. Succinyl:benzoate CoA transferase
   4 H+ + Succinyl-CoA + Benzoate ⇌ Succinate + Benzoyl-CoA  (cytosol)
Subsystem: Aromatic Compound degradation

1. Catechol 2 3 dioxygenase, EC 1.13.11.2
   O2 + Catechol → 2-Hydroxymuconate semialdehyde  (cytosol)
2. 2 hydroxymuconic semi aldehyde, EC 3.7.1.9
   H2O + 2-Hydroxymuconate semialdehyde → Formate + 2 H+ + 2-Oxopent-4-enoate  (cytosol)
   Genes: WP_093393715.1
Subsystem: Aromatic Compounds Degradation, Toluene Pathway

1. Choline sulfate ABC transporter
   ATP [cytosol] + H2O [cytosol] + Choline sulfate [periplasm] → ADP [cytosol] + H+ [cytosol] + Phosphate [cytosol] + Choline sulfate [cytosol]
Subsystem: Transport, ABC system

1. Deoxyadenosine kinase, EC 2.7.1.76
   ATP + Deoxyadenosine → ADP + DAMP + H+  (cytosol)
2. Deoxyguanosine kinase, EC 2.7.1.113, 2.7.1.145, 2.7.1.74
   ATP + Deoxyguanosine → ADP + DGMP + H+  (cytosol)
Subsystem: Purine metabolism

1. DCTP deaminase, EC 3.5.4.13
   CTP + H+ + H2O → Ammonium + UTP  (cytosol)
   Genes: WP_093393438.1
Subsystem: Pyrimidine metabolism

1. GTP cyclohydrolase II
   GTP + 3 H2O → Formate + 2 H+ + Diphosphate + 2 5 Diamino 6 hydroxy 4 5 phosphoribosylamino pyrimidine  (cytosol)
   Genes: WP_093395478.1 or WP_093395492.1
2. Diaminohydroxyphosphoribosylaminopyrimidine deaminase
   H+ + H2O + 2 5 Diamino 6 hydroxy 4 5 phosphoribosylamino pyrimidine → 5-Amino-6-(5'-phosphoribosylamino)uracil + Ammonium  (cytosol)
   Genes: WP_093397759.1
Subsystem: Riboflavin metabolism

1. Fatty acid oxidation (octadecanoate)
   ATP + 9 Coenzyme A + 8 Flavin adenine dinucleotide oxidized + 8 H2O + 8 Nicotinamide adenine dinucleotide + Octadecanoate (n-C18:0) → 9 Acetyl-CoA + AMP + 8 Flavin adenine dinucleotide reduced + 8 H+ + 8 Nicotinamide adenine dinucleotide - reduced + Diphosphate  (cytosol)
2. Fatty acid synthase  n C120, EC 2.3.1.85
   Decanoate (n-C10:0) + 3 H+ + Malonyl-CoA + 2 Nicotinamide adenine dinucleotide phosphate - reduced → CO2 + Coenzyme A + Dodecanoate (n-C12:0) + H2O + 2 Nicotinamide adenine dinucleotide phosphate  (cytosol)
Subsystem: Fatty Acid Metabolism

1. Ferredoxin---NADP+ reductase, EC 1.18.1.2
   H+ + Nicotinamide adenine dinucleotide phosphate + 2 Reduced ferredoxin ⇌ Nicotinamide adenine dinucleotide phosphate - reduced + 2 Oxidized ferredoxin  (cytosol)
Subsystem: Photosynthesis

1. Glycerol-3-phosphate dehydrogenase (FAD), EC 1.1.99.5
   Flavin adenine dinucleotide oxidized + Glycerol 3-phosphate → Dihydroxyacetone phosphate + Flavin adenine dinucleotide reduced  (cytosol)
   Genes: WP_093391534.1 or WP_093393494.1
Subsystem: Central Metabolism

1. GGLUCT2
   5 L Glutamyl L alanine → L-Alanine + 5-Oxoproline  (cytosol)
Subsystem: Membrane Metabolism

1. Glyoxylate dehydrogenase, EC 1.2.3.5
   Glyoxylate + H2O + O2 → H+ + Hydrogen peroxide + Oxalate  (cytosol)
   Genes: WP_093397132.1
Subsystem: Glyoxylate and dicarboxylate metabolism

1. Glutathione peridoxase, EC 1.11.1.9
   2 Reduced glutathione + Hydrogen peroxide → Oxidized glutathione + 2 H2O  (cytosol)
   Genes: WP_093392951.1
2. 5-Oxoproline amidohydrolase (ATP-hydrolysing) (ir), EC 3.5.2.9
   ATP + 2 H2O + 5-Oxoproline → ADP + L-Glutamate + H+ + Phosphate  (cytosol)
Subsystem: Glutathione metabolism

1. HCO3 equilibration reaction, EC 4.2.1.1
   CO2 + H2O ⇌ H+ + Bicarbonate  (cytosol)
   Genes: WP_093395138.1 (can also be spontaneous)
Subsystem: Butanoate metabolism

1. 2-hydroxyhepta-2,4-diene-1,7-dioate isomerase
   2-Hydroxyhepta-2-4-dienedioate ⇌ 2-Oxohept-3-ene-1,7-dioate  (cytosol)
   Genes: WP_093391106.1
Subsystem: Tyrosine metabolism

1. Hydroxymethylglutaryl-CoA lyase, EC 4.1.3.4
   Hydroxymethylglutaryl CoA → Acetoacetate + Acetyl-CoA  (cytosol)
   Genes: WP_093396369.1
Subsystem: Terpenoid backbone biosynthesis

1. Isocitrate dehydrogenase (NAD), EC 1.1.1.41
   Isocitrate + Nicotinamide adenine dinucleotide ⇌ 2-Oxoglutarate + CO2 + Nicotinamide adenine dinucleotide - reduced  (cytosol)
   Genes: WP_093395134.1
Subsystem: Citrate cycle (TCA cycle)

1. Potassium transport out via proton antiport
   Potassium [cytosol] + H+ [extracellular space] → H+ [cytosol] + Potassium [extracellular space]
   Genes: WP_093391646.1 or WP_093391647.1 or WP_093391648.1 or WP_093391650.1 or WP_093391651.1
2. Nitrite transport, extracellular
   Nitrite [cytosol] → Nitrite [extracellular space]
   Genes: WP_093393749.1
Subsystem: Channel-type facilitator

1. Mannose 1 phosphate guanylyltransferase, EC 2.7.7.13
   GTP + H+ + D-Mannose 1-phosphate → GDP-D-mannose + Diphosphate  (cytosol)
   Genes: WP_093390912.1
2. D sorbitol dehydrogenase  D fructose producing, EC 1.1.1.15
   Nicotinamide adenine dinucleotide + D-Sorbitol → D-Fructose + H+ + Nicotinamide adenine dinucleotide - reduced  (cytosol)
Subsystem: Fructose and mannose metabolism

1. 2C-methyl-D-erythritol 2,4 cyclodiphosphate dehydratase
   2-C-methyl-D-erythritol 2,4-cyclodiphosphate + H+ → 1-hydroxy-2-methyl-2-(E)-butenyl 4-diphosphate + H2O  (cytosol)
   Genes: WP_093397228.1
Subsystem: Polyprenyl Metabolism

1. Myo Inositol 1 phosphate synthase, EC 5.5.1.4
   D-Glucose 6-phosphate → 1D-myo-Inositol 1-phosphate  (cytosol)
Subsystem: Inositol phosphate metabolism

1. Methylmalonate-semialdehyde dehydrogenase (propanol), EC 1.2.1.87
   Coenzyme A + Nicotinamide adenine dinucleotide + Propanal ⇌ H+ + Nicotinamide adenine dinucleotide - reduced + Propanoyl-CoA  (cytosol)
   Genes: WP_093396615.1
Subsystem: 1 2 Propanediol Catabolism

1. Methylmalonate-semialdehyde dehydrogenase (malonic semialdehyde), EC 1.2.1.27
   Coenzyme A + Malonate semialdehyde + Nicotinamide adenine dinucleotide → Acetyl-CoA + CO2 + Nicotinamide adenine dinucleotide - reduced  (cytosol)
   Genes: WP_093396615.1
Subsystem: Inositol Metabolism

1. Ammomnium proton dissociation
   H+ + Ammonia ⇌ Ammonium  (cytosol)
   Genes: none (spontaneous)
Subsystem: Other

1. Nucleoside-triphosphatase (ATP), EC 3.6.4.9
   ATP + H2O → ADP + H+ + Phosphate  (cytosol)
   Genes: WP_093391555.1 or WP_093395300.1 or WP_093397736.1
2. ATP maintenance requirement, EC 3.6.1.15, 3.6.1.3, 3.6.1.5
   ATP + H2O → ADP + H+ + Phosphate  (cytosol)
   Genes: none (spontaneous)
Subsystem: Biomass and maintenance functions

1. NTRARz
   Nitrate + Reduced thioredoxin → H2O + Nitrite + Oxidized thioredoxin  (cytosol)
   Genes: WP_093391394.1
Subsystem: Nitrite metabolism

1. Phenylacetic acid transport via outer membrane porin
   Phenylacetic acid [extracellular space] ⇌ Phenylacetic acid [periplasm]
   Genes: WP_093391639.1 or WP_093392264.1
Subsystem: Aromatic Acid Breakdown

1. Pyruvate dehydrogenase (lipoamide), EC 1.2.4.1
   H+ + Pyruvate + Lipoamide → CO2 + S-Acetyldihydrolipoamide  (cytosol)
   Genes: WP_093391513.1
2. Pyruvate dehydrogenase (dihydrolipoamide) reversible, EC 2.3.1.12
   Coenzyme A + S-Acetyldihydrolipoamide ⇌ Acetyl-CoA + Dihydrolipoamide  (cytosol)
   Genes: WP_093391512.1
Subsystem: Gluconeogenesis

1. Polyphosphate kinase
   ATP + Diphosphate → ADP + Inorganic triphosphate  (cytosol)
   Genes: WP_093391495.1 or WP_093396746.1
2. Polyphosphate kinase
   ATP + Phosphate → ADP + Diphosphate  (cytosol)
   Genes: WP_093391495.1
Subsystem: Respiration

1. 3-phenylpropionate transport via proton symport, reversible
   H+ [extracellular space] + Phenylpropanoate [extracellular space] ⇌ H+ [cytosol] + Phenylpropanoate [cytosol]
   Genes: WP_093392090.1
Subsystem: Putative Transporters

1. RBK Dr, EC 2.7.1.16, 2.7.1.47
   ATP + D-Ribulose → ADP + H+ + D-Ribulose 5-phosphate  (cytosol)
Subsystem: Pentose and glucuronate interconversions

1. Sulfate adenylyltransferase, EC 2.7.7.4
   ATP + H+ + Sulfate → Adenosine 5'-phosphosulfate + Diphosphate  (cytosol)
   Genes: WP_093394827.1 and WP_093394830.1
Subsystem: Nucleotides

1. D-sorbitol transport via PEP:Pyr PTS
   Phosphoenolpyruvate [cytosol] + D-Sorbitol [extracellular space] → Pyruvate [cytosol] + D-Sorbitol 6-phosphate [cytosol]
Subsystem: PEP-dependent transporter

1. D sorbitol transport in via proton symport
   H+ [extracellular space] + D-Sorbitol [extracellular space] → H+ [cytosol] + D-Sorbitol [cytosol]
   Genes: WP_093393549.1
Subsystem: Secondary transporters

1. Sucrose phosphate synthase, EC 2.4.1.14
   D-Fructose 6-phosphate + UDPglucose → H+ + Sucrose 6-phosphate + UDP  (cytosol)
   Genes: WP_093395433.1
Subsystem: Glycogen and sucrose metabolism

1. Serine-pyruvate aminotransferase, EC 2.6.1.51
   Pyruvate + L-Serine ⇌ L-Alanine + Hydroxypyruvate  (cytosol)
Subsystem: Alanine, aspartate and glutamate metabolism

1. Succinyl-coA reductase (NADPH), EC 1.2.1.76
   H+ + Nicotinamide adenine dinucleotide phosphate - reduced + Succinyl-CoA ⇌ Coenzyme A + Nicotinamide adenine dinucleotide phosphate + Succinic semialdehyde  (cytosol)
   Genes: WP_093396624.1
Subsystem: Oxidoreduction of electron transfer metabolites

1. Succinate transport via ABC system
   ATP [cytosol] + H2O [cytosol] + Succinate [extracellular space] → ADP [cytosol] + H+ [cytosol] + Phosphate [cytosol] + Succinate [cytosol]
   Genes: WP_093393445.1
Subsystem: SUCC transport

1. Sulfite reductase  NADPH2, EC 1.8.1.2
   4 H+ + 3 Nicotinamide adenine dinucleotide phosphate - reduced + Sulfite → 3 H2O + Hydrogen sulfide + 3 Nicotinamide adenine dinucleotide phosphate  (cytosol)
   Genes: WP_093394952.1
Subsystem: Phosphate and sulfur

1. Hydrogen peroxide reductase (thioredoxin), EC 1.11.1.16
   Hydrogen peroxide + Reduced thioredoxin → 2 H2O + Oxidized thioredoxin  (cytosol)
   Genes: (WP_093394062.1 and WP_093394503.1) or (WP_093394062.1 and WP_093396741.1)
Subsystem: Cofactor and Prosthetic Group Metabolism

1. Tryptophan transaminase, EC 2.6.1.27
   2-Oxoglutarate + L-Tryptophan ⇌ L-Glutamate + Indolepyruvate  (cytosol)
   Genes: WP_093392406.1
Subsystem: Tryptophan metabolism

1. Urease, EC 3.5.1.5
   2 H+ + H2O + Urea → CO2 + 2 Ammonium  (cytosol)
   Genes: (WP_093392444.1 and WP_093392446.1 and WP_093392449.1) or (WP_093392436.1 and WP_093392439.1 and WP_093392441.1 and WP_093392444.1 and WP_093392446.1 and WP_093392449.1 and WP_093392451.1)
Subsystem: UREA CYCLE